Pathway: Homologous recombination - Rufibacter tibetensis
KEGG pathway rti03440
Organism: Rufibacter tibetensis (Prokaryotes > Bacteria > Bacteroidota > Rufibacter)
The steps and any description are KEGG's general ones. This genome's genes are matched to them by orthology.
Class: Genetic Information Processing > Replication and repair

[Genes]
DC20_08270: single-stranded-DNA-specific exonuclease RecJ [K07462; EC 3.1.-.-]
DC20_10180: single-stranded DNA-binding protein [K03111]
DC20_08345: DNA recombination protein RecF [K03629]
DC20_11030: DNA repair protein RecO [K03584]
DC20_13580: recombination protein RecR [K06187]
DC20_11965: recombinase RecA [K03553]
DC20_09050: DNA polymerase I [K02335; EC 2.7.7.7]
DC20_10545: ATP-dependent DNA helicase RuvA [K03550]
DC20_12700: ATP-dependent DNA helicase RuvB [K03551; EC 5.6.2.4]
DC20_20500: crossover junction endodeoxyribonuclease RuvC [K01159; EC 3.1.21.10]
DC20_10160: ATP-dependent DNA helicase RecG [K03655; EC 5.6.2.4]
DC20_03875: DNA polymerase III subunit alpha [K02337; EC 2.7.7.7]
DC20_16515: DNA polymerase III subunit beta [K02338; EC 2.7.7.7]
DC20_05050: DNA polymerase III subunit gamma/tau [K02343; EC 2.7.7.7]
DC20_18690: DNA polymerase III subunit delta [K02340; EC 2.7.7.7]
DC20_12815: DNA polymerase III subunit delta [K02341; EC 2.7.7.7]
DC20_02750: exonuclease [K02342; EC 2.7.7.7]
DC20_06080: hypothetical protein [K02342; EC 2.7.7.7]
DC20_13655: DNA polymerase III subunit epsilon [K02342; EC 2.7.7.7]
DC20_18825: DNA polymerase III subunit epsilon [K02342; EC 2.7.7.7]
DC20_21255: DNA polymerase III subunit epsilon [K02342; EC 2.7.7.7]
DC20_01930: primosomal protein N' [K04066; EC 5.6.2.4]
